One subsystem of EMBL GEMs Gordonia shandongensis DSM 45094, a genome-scale metabolic model of Gordonia shandongensis DSM 45094: 3 reactions and 2 genes.
The model file names no subsystems; reactions are grouped by the subsystem or pathway that their identifiers have in BiGG, VMH, KEGG or MetaCyc, so a group may be only a fragment of its pathway.

1. 4 carboxy 2 hydroxymuconate 6 semialdehyde dehydrogenase, EC 1.2.1.60
   H2O + NAD+ + 2-Hydroxy-5-carboxymethylmuconate-Semialdehyde => 2 H+ + NADH + 5-Carboxymethyl-2-hydroxymuconate  (cytosol)

2. 2-hydroxyhepta-2,4-diene-1,7-dioate isomerase
   2-Hydroxyhepta-2-4-dienedioate <=> 2-Oxohept-3-ene-1,7-dioate  (cytosol)
   Genes: WP_026918245.1 or WP_026919316.1

3. 2-oxo-hept-3-ene-1,7-dioate hydratase, EC 4.2.1.-
   H2O + 2-Oxohept-3-ene-1,7-dioate => 2,4-Dihydroxyhept-2-enedioate  (cytosol)

Subsystem: Tyrosine metabolism